Flavobacterium_frigidarium_A4_bc51_testmultiplegenomes (TheMEMOLab/SalmonMicrobialGenomeAtlas_SMGA): Cholesterol metabolism
Organism: Flavobacterium frigidarium
5 reactions and 3 genes.

1. Dimethylallyltranstransferase (DMATT), EC 2.5.1.1
   Dimethylallyl diphosphate + Isopentenyl diphosphate -> Geranyl diphosphate + Diphosphate  (cytosol)

2. Geranyltranstransferase (GRTT), EC 2.5.1.10
   Geranyl diphosphate + Isopentenyl diphosphate -> Farnesyl diphosphate + Diphosphate  (cytosol)

3. Farnesyltranstransferase (FRTT), EC 2.5.1.29
   Farnesyl diphosphate + Isopentenyl diphosphate -> 2-trans,6-trans,10-trans-geranylgeranyl diphosphate(3-) + Diphosphate  (cytosol)
   Genes: Flavobacterium_frigidarium_A4_bc51__testmultiplegenomes.RAST.CDS.2189

4. Farnesyltranstransferase (Trans, Trans, Cis-Geranylgeranyl Diphosphate-Generating) (FT), EC 2.5.1.-
   Farnesyl diphosphate + Isopentenyl diphosphate -> Diphosphate + trans,trans,cis-Geranylgeranyl diphosphate  (cytosol)
   Genes: Flavobacterium_frigidarium_A4_bc51__testmultiplegenomes.RAST.CDS.2878

5. (R)-Mevalonate:NADP+ Oxidoreductase (Coa Acylating) (r0488)
   CoA + (R)-mevalonate + 2 NADP+ <-> 2 H+ + Hydroxymethylglutaryl-CoA + 2 NADPH  (cytosol)
   Genes: Flavobacterium_frigidarium_A4_bc51__testmultiplegenomes.RAST.CDS.1977

Genes: Flavobacterium_frigidarium_A4_bc51__testmultiplegenomes.RAST.CDS.2189, Flavobacterium_frigidarium_A4_bc51__testmultiplegenomes.RAST.CDS.2878, Flavobacterium_frigidarium_A4_bc51__testmultiplegenomes.RAST.CDS.1977